Guanine degradation in Fusarium phyllophilum

Class: Purine metabolism. Proteins placed by automatic annotation (unreviewed entries).

Sub-pathway: xanthine from guanine
Step 1 of 1: guanine deaminase (EC 3.5.4.3). Genes: FPHYL_8412 (A0A8H5JH14), FPHYL_4584 (A0A8H5NFW0)
  guanine + H2O + H(+) = xanthine + NH4(+) [RHEA:14665]
